Organism: Calamus simplicifolius
Source: MapMan bin assignment (PLAZA 5.0)

Genes assigned to this bin (3):
- CALSI_Maker00042670
- CALSI_Maker00019276
- CALSI_Maker00003990

MapMan bin: Clade-specific metabolism > Brassicaceae > glucosinolate biosynthesis > secondary modifications > benzoyl-CoA ligase (BZO1)
Identifier: 30.1.1.10.5
Parent bin: Clade-specific metabolism > Brassicaceae > glucosinolate biosynthesis > secondary modifications
